Clusters of the STRING functional association network
Organism: Streptosporangium amethystogenes

Oxidoreductase activity, acting on the CH-NH group of donors, oxygen as acceptor, and Reductase C-terminal: GCA_000721075_02363; GCA_000721075_05460; GCA_000721075_05461; GCA_000721075_05462; GCA_000721075_05463; GCA_000721075_05878; GCA_000721075_06652; GCA_000721075_07022; GCA_000721075_07611; GCA_000721075_08233
Oxidoreductase activity, acting on the CH-NH group of donors, oxygen as acceptor: GCA_000721075_05460; GCA_000721075_05462; GCA_000721075_05878; GCA_000721075_06652; GCA_000721075_07611
Glycine biosynthetic process from serine, and Glycine catabolic process: GCA_000721075_01067; GCA_000721075_01068; GCA_000721075_01069; GCA_000721075_01145; GCA_000721075_04181; GCA_000721075_04322; GCA_000721075_05483; GCA_000721075_05917; GCA_000721075_06498; GCA_000721075_06911
Glycine catabolic process, and Glycine biosynthetic process from serine: GCA_000721075_01067; GCA_000721075_01068; GCA_000721075_01145; GCA_000721075_04181; GCA_000721075_04322
Methenyltetrahydrofolate cyclohydrolase activity, and Formyl transferase: GCA_000721075_02327; GCA_000721075_02328; GCA_000721075_03260; GCA_000721075_05337; GCA_000721075_07151; GCA_000721075_07358
Phenylalanine, tyrosine and tryptophan biosynthesis, and Histidine biosynthetic process: GCA_000721075_00222; GCA_000721075_00518; GCA_000721075_00519; GCA_000721075_02191; GCA_000721075_02251; GCA_000721075_02267; GCA_000721075_02381; GCA_000721075_02425; GCA_000721075_02718; GCA_000721075_02755; GCA_000721075_02756; GCA_000721075_03298; GCA_000721075_03466; GCA_000721075_04017; GCA_000721075_04264; GCA_000721075_04294; GCA_000721075_04306; GCA_000721075_04344; GCA_000721075_04684; GCA_000721075_05020; GCA_000721075_05266; GCA_000721075_05829; GCA_000721075_05830; GCA_000721075_05831; GCA_000721075_05835; GCA_000721075_05861; GCA_000721075_05862; GCA_000721075_05863; GCA_000721075_05864; GCA_000721075_05865; GCA_000721075_05866; GCA_000721075_05867; GCA_000721075_05868; GCA_000721075_05869; GCA_000721075_05933; GCA_000721075_06010; GCA_000721075_06062; GCA_000721075_06356; GCA_000721075_06386; GCA_000721075_07255; GCA_000721075_07256; GCA_000721075_07257; GCA_000721075_07373; GCA_000721075_07478; GCA_000721075_07839; GCA_000721075_07841; GCA_000721075_08448; GCA_000721075_08612
Aromatic amino acid family biosynthetic process, and Chorismate binding enzyme: GCA_000721075_02191; GCA_000721075_02251; GCA_000721075_02267; GCA_000721075_02381; GCA_000721075_02425; GCA_000721075_02755; GCA_000721075_02756; GCA_000721075_03298; GCA_000721075_04306; GCA_000721075_05020; GCA_000721075_05266; GCA_000721075_05829; GCA_000721075_05830; GCA_000721075_05831; GCA_000721075_06010; GCA_000721075_06062; GCA_000721075_06356; GCA_000721075_06386; GCA_000721075_07255; GCA_000721075_07256; GCA_000721075_07257; GCA_000721075_07373; GCA_000721075_07478; GCA_000721075_07839; GCA_000721075_08612
Chorismate biosynthetic process, and Novobiocin biosynthesis: GCA_000721075_02267; GCA_000721075_02381; GCA_000721075_03298; GCA_000721075_05020; GCA_000721075_06062; GCA_000721075_06386; GCA_000721075_07255; GCA_000721075_07256; GCA_000721075_07257; GCA_000721075_07373; GCA_000721075_07478; GCA_000721075_07839; GCA_000721075_08612
Chorismate biosynthetic process: GCA_000721075_02267; GCA_000721075_06062; GCA_000721075_07255; GCA_000721075_07256; GCA_000721075_07257; GCA_000721075_07839
Tryptophan biosynthesis, and Chorismate binding enzyme: GCA_000721075_02191; GCA_000721075_02251; GCA_000721075_02425; GCA_000721075_02755; GCA_000721075_02756; GCA_000721075_04306; GCA_000721075_05829; GCA_000721075_05830; GCA_000721075_05831; GCA_000721075_06010; GCA_000721075_06356
Tryptophan biosynthesis: GCA_000721075_02191; GCA_000721075_02251; GCA_000721075_02425; GCA_000721075_04306; GCA_000721075_05831
Histidine biosynthetic process, and Inositol monophosphatase family: GCA_000721075_00222; GCA_000721075_00518; GCA_000721075_00519; GCA_000721075_02718; GCA_000721075_03466; GCA_000721075_04017; GCA_000721075_04264; GCA_000721075_04294; GCA_000721075_04344; GCA_000721075_04684; GCA_000721075_05835; GCA_000721075_05861; GCA_000721075_05862; GCA_000721075_05863; GCA_000721075_05864; GCA_000721075_05865; GCA_000721075_05866; GCA_000721075_05867; GCA_000721075_05868; GCA_000721075_05869; GCA_000721075_05933; GCA_000721075_07841; GCA_000721075_08448
Histidine biosynthetic process: GCA_000721075_00518; GCA_000721075_00519; GCA_000721075_03466; GCA_000721075_04684; GCA_000721075_05835; GCA_000721075_05861; GCA_000721075_05862; GCA_000721075_05864; GCA_000721075_05866; GCA_000721075_05867; GCA_000721075_05868
Histidine biosynthesis: GCA_000721075_05861; GCA_000721075_05862; GCA_000721075_05864; GCA_000721075_05866; GCA_000721075_05867; GCA_000721075_05868
Inositol phosphate phosphatase activity: GCA_000721075_04017; GCA_000721075_04264; GCA_000721075_04294; GCA_000721075_04344; GCA_000721075_05933; GCA_000721075_08448
Arginine biosynthesis, and Diaminopimelate metabolic process: GCA_000721075_00074; GCA_000721075_00152; GCA_000721075_00206; GCA_000721075_00216; GCA_000721075_00351; GCA_000721075_00814; GCA_000721075_01183; GCA_000721075_01705; GCA_000721075_02568; GCA_000721075_02569; GCA_000721075_02572; GCA_000721075_02859; GCA_000721075_03043; GCA_000721075_03955; GCA_000721075_04534; GCA_000721075_04988; GCA_000721075_05979; GCA_000721075_05980; GCA_000721075_06021; GCA_000721075_06073; GCA_000721075_06074; GCA_000721075_06075; GCA_000721075_06076; GCA_000721075_06077; GCA_000721075_06078; GCA_000721075_06079; GCA_000721075_06080; GCA_000721075_06081; GCA_000721075_06134; GCA_000721075_07053; GCA_000721075_07357; GCA_000721075_07430; GCA_000721075_08182
Lysine biosynthesis, and Lysine biosynthesis: GCA_000721075_00152; GCA_000721075_00206; GCA_000721075_00216; GCA_000721075_00351; GCA_000721075_00814; GCA_000721075_01183; GCA_000721075_01705; GCA_000721075_02568; GCA_000721075_02569; GCA_000721075_02572; GCA_000721075_02859; GCA_000721075_03043; GCA_000721075_03955; GCA_000721075_05979; GCA_000721075_05980; GCA_000721075_06021; GCA_000721075_07053; GCA_000721075_07357
Lysine biosynthesis, and Pyridoxal-dependent decarboxylase, pyridoxal binding domain: GCA_000721075_00152; GCA_000721075_00206; GCA_000721075_00216; GCA_000721075_02568; GCA_000721075_02572; GCA_000721075_05979; GCA_000721075_05980; GCA_000721075_06021; GCA_000721075_07053; GCA_000721075_07357
Diaminopimelate biosynthesis, and Pyridoxal-dependent decarboxylase, pyridoxal binding domain: GCA_000721075_00206; GCA_000721075_00216; GCA_000721075_05979; GCA_000721075_05980; GCA_000721075_07053
Arginase family, and Polyamine biosynthetic process: GCA_000721075_00351; GCA_000721075_00814; GCA_000721075_01183; GCA_000721075_01705; GCA_000721075_02859; GCA_000721075_03043
Arginine biosynthesis: GCA_000721075_00074; GCA_000721075_04534; GCA_000721075_06073; GCA_000721075_06074; GCA_000721075_06075; GCA_000721075_06076; GCA_000721075_06077; GCA_000721075_06078; GCA_000721075_06079; GCA_000721075_06080; GCA_000721075_08182
Arginine biosynthesis: GCA_000721075_06073; GCA_000721075_06074; GCA_000721075_06075; GCA_000721075_06076; GCA_000721075_06077
Mixed, incl. Cobalamin binding, and succinate-CoA ligase complex: GCA_000721075_01108; GCA_000721075_01113; GCA_000721075_01115; GCA_000721075_01338; GCA_000721075_01928; GCA_000721075_01929; GCA_000721075_01930; GCA_000721075_02352; GCA_000721075_03268; GCA_000721075_03961; GCA_000721075_04034; GCA_000721075_04164; GCA_000721075_04165; GCA_000721075_04166; GCA_000721075_04167; GCA_000721075_04168; GCA_000721075_04169; GCA_000721075_04170; GCA_000721075_04432; GCA_000721075_04433; GCA_000721075_07249
Mixed, incl. Cobalamin binding, and CobW/HypB/UreG, nucleotide-binding domain: GCA_000721075_01108; GCA_000721075_01113; GCA_000721075_01115; GCA_000721075_01338; GCA_000721075_01928; GCA_000721075_01929; GCA_000721075_01930; GCA_000721075_03268; GCA_000721075_04034; GCA_000721075_04432; GCA_000721075_04433
Methylmalonyl-CoA mutase, and B12 binding domain: GCA_000721075_01108; GCA_000721075_01115; GCA_000721075_01928; GCA_000721075_01929; GCA_000721075_03268; GCA_000721075_04034
Mixed, incl. succinate-CoA ligase complex, and B3/4 domain: GCA_000721075_02352; GCA_000721075_03961; GCA_000721075_04164; GCA_000721075_04165; GCA_000721075_04166; GCA_000721075_04167; GCA_000721075_04168; GCA_000721075_04169; GCA_000721075_04170; GCA_000721075_07249
succinate-CoA ligase complex, and Purine catabolism regulatory protein-like family: GCA_000721075_04164; GCA_000721075_04165; GCA_000721075_04166; GCA_000721075_04167; GCA_000721075_04168
Mixed, incl. Ammonia ligase activity, and Enoyl-(Acyl carrier protein) reductase: GCA_000721075_01056; GCA_000721075_01057; GCA_000721075_01058; GCA_000721075_01059; GCA_000721075_01060; GCA_000721075_01061; GCA_000721075_01062
Glycolysis / Gluconeogenesis, and NADPH regeneration: GCA_000721075_00188; GCA_000721075_00195; GCA_000721075_00307; GCA_000721075_00354; GCA_000721075_00557; GCA_000721075_00558; GCA_000721075_00559; GCA_000721075_00560; GCA_000721075_00562; GCA_000721075_00601; GCA_000721075_00602; GCA_000721075_00603; GCA_000721075_01395; GCA_000721075_01430; GCA_000721075_01431; GCA_000721075_01432; GCA_000721075_01433; GCA_000721075_01750; GCA_000721075_01782; GCA_000721075_01962; GCA_000721075_02062; GCA_000721075_02063; GCA_000721075_02064; GCA_000721075_02065; GCA_000721075_02066; GCA_000721075_02246; GCA_000721075_02324; GCA_000721075_02386; GCA_000721075_02387; GCA_000721075_02407; GCA_000721075_02581; GCA_000721075_02625; GCA_000721075_02699; GCA_000721075_02852; GCA_000721075_02886; GCA_000721075_03027; GCA_000721075_03229; GCA_000721075_04658; GCA_000721075_04694; GCA_000721075_05201; GCA_000721075_05292; GCA_000721075_05624; GCA_000721075_05817; GCA_000721075_05907; GCA_000721075_06000; GCA_000721075_06085; GCA_000721075_06562; GCA_000721075_06883; GCA_000721075_07346; GCA_000721075_07659; GCA_000721075_07790; GCA_000721075_08047; GCA_000721075_08620
Mixed, incl. Glucose 6-phosphate metabolic process, and Glycolytic process: GCA_000721075_00354; GCA_000721075_00557; GCA_000721075_00558; GCA_000721075_00559; GCA_000721075_00560; GCA_000721075_00562; GCA_000721075_00601; GCA_000721075_00602; GCA_000721075_00603; GCA_000721075_01430; GCA_000721075_01431; GCA_000721075_01432; GCA_000721075_01433; GCA_000721075_02062; GCA_000721075_02063; GCA_000721075_02064; GCA_000721075_02065; GCA_000721075_02066; GCA_000721075_02246; GCA_000721075_02324; GCA_000721075_02386; GCA_000721075_02387; GCA_000721075_02625; GCA_000721075_02699; GCA_000721075_02852; GCA_000721075_03027; GCA_000721075_03229; GCA_000721075_04694; GCA_000721075_05292; GCA_000721075_05817; GCA_000721075_05907; GCA_000721075_06000; GCA_000721075_06883; GCA_000721075_07346; GCA_000721075_07659; GCA_000721075_07790; GCA_000721075_08047; GCA_000721075_08620
Mixed, incl. Glucose 6-phosphate metabolic process, and Glycolysis: GCA_000721075_00354; GCA_000721075_00557; GCA_000721075_00558; GCA_000721075_00559; GCA_000721075_00560; GCA_000721075_00562; GCA_000721075_00601; GCA_000721075_00602; GCA_000721075_00603; GCA_000721075_02062; GCA_000721075_02063; GCA_000721075_02064; GCA_000721075_02065; GCA_000721075_02066; GCA_000721075_02246; GCA_000721075_02324; GCA_000721075_02386; GCA_000721075_02387; GCA_000721075_02625; GCA_000721075_02699; GCA_000721075_02852; GCA_000721075_03027; GCA_000721075_04694; GCA_000721075_05292; GCA_000721075_05817; GCA_000721075_05907; GCA_000721075_06883; GCA_000721075_07346; GCA_000721075_07659; GCA_000721075_07790; GCA_000721075_08047; GCA_000721075_08620
Glucose 6-phosphate metabolic process, and Glycolysis: GCA_000721075_00557; GCA_000721075_00558; GCA_000721075_00559; GCA_000721075_00560; GCA_000721075_00562; GCA_000721075_00601; GCA_000721075_00602; GCA_000721075_00603; GCA_000721075_02062; GCA_000721075_02063; GCA_000721075_02064; GCA_000721075_02065; GCA_000721075_02066; GCA_000721075_02386; GCA_000721075_02387; GCA_000721075_02699; GCA_000721075_02852; GCA_000721075_04694; GCA_000721075_05817; GCA_000721075_05907; GCA_000721075_06883; GCA_000721075_07346; GCA_000721075_07659; GCA_000721075_07790; GCA_000721075_08047
Mixed, incl. Glycolysis, and Glucose 6-phosphate metabolic process: GCA_000721075_00557; GCA_000721075_00558; GCA_000721075_00559; GCA_000721075_00601; GCA_000721075_00602; GCA_000721075_00603; GCA_000721075_02062; GCA_000721075_02063; GCA_000721075_02064; GCA_000721075_02065; GCA_000721075_02066; GCA_000721075_02386; GCA_000721075_02699; GCA_000721075_02852; GCA_000721075_04694; GCA_000721075_05817; GCA_000721075_07346; GCA_000721075_07659; GCA_000721075_07790
Glycolysis, and Transketolase or transaldolase activity: GCA_000721075_00557; GCA_000721075_00558; GCA_000721075_00559; GCA_000721075_00601; GCA_000721075_00602; GCA_000721075_00603; GCA_000721075_02386; GCA_000721075_02699; GCA_000721075_04694; GCA_000721075_05817
